A KEGG organism pathway
Organism: Malaciobacter molluscorum (Prokaryotes > Bacteria > Campylobacterota > Malaciobacter)
Derived from the reference map by orthology, which does not show that the pathway is active here.

[Reaction sequence 1]
(1) Acetyl-[acyl-carrier protein] + Malonyl-[acyl-carrier protein] => Acetoacetyl-[acp]. Acetyl-[acyl-carrier protein] + Malonyl-[acyl-carrier protein] <=> Acetoacetyl-[acp] + CO2 + Acyl-carrier protein (R04355, EC 2.3.1.179). Catalysed by 3-oxoacyl-[acyl-carrier-protein] synthase II: fabF (AMOL_0332).
(2) Acetoacetyl-[acp] <=> (3R)-3-Hydroxybutanoyl-[acyl-carrier protein]. (3R)-3-Hydroxybutanoyl-[acyl-carrier protein] + NADP+ <=> Acetoacetyl-[acp] + NADPH + H+ (R04533, EC 1.1.1.100). Catalysed by 3-oxoacyl-[acyl-carrier protein] reductase: fabG (AMOL_0334), AMOL_0688.
(3) (3R)-3-Hydroxybutanoyl-[acyl-carrier protein] <=> But-2-enoyl-[acyl-carrier protein]. (3R)-3-Hydroxybutanoyl-[acyl-carrier protein] <=> But-2-enoyl-[acyl-carrier protein] + H2O (R04428, EC 4.2.1.59). Catalysed by 3-hydroxyacyl-[acyl-carrier-protein] dehydratase: fabZ (AMOL_2666).
(4) But-2-enoyl-[acyl-carrier protein] <=> Butyryl-[acp]. Butyryl-[acp] + NAD+ <=> But-2-enoyl-[acyl-carrier protein] + NADH + H+ (R04429, EC 1.3.1.9). Catalysed by enoyl-[acyl-carrier protein] reductase I: fabI (AMOL_0264). Alternatively: Butyryl-[acp] + NADP+ <=> But-2-enoyl-[acyl-carrier protein] + NADPH + H+ (R04430, EC 1.3.1.10). Catalysed by enoyl-[acyl-carrier protein] reductase I: fabI.
(5) Butyryl-[acp] + Malonyl-[acyl-carrier protein] => 3-Oxohexanoyl-[acp]. Butyryl-[acp] + Malonyl-[acyl-carrier protein] <=> 3-Oxohexanoyl-[acp] + CO2 + Acyl-carrier protein (R04952, EC 2.3.1.179). Catalysed by 3-oxoacyl-[acyl-carrier-protein] synthase II: fabF.
(6) 3-Oxohexanoyl-[acp] <=> (3R)-3-Hydroxyhexanoyl-[acyl-carrier protein]. (3R)-3-Hydroxyhexanoyl-[acyl-carrier protein] + NADP+ <=> 3-Oxohexanoyl-[acp] + NADPH + H+ (R04953, EC 1.1.1.100). Catalysed by 3-oxoacyl-[acyl-carrier protein] reductase: fabG, AMOL_0688.
(7) (3R)-3-Hydroxyhexanoyl-[acyl-carrier protein] <=> trans-Hex-2-enoyl-[acp]. (3R)-3-Hydroxyhexanoyl-[acyl-carrier protein] <=> trans-Hex-2-enoyl-[acp] + H2O (R04954, EC 4.2.1.59). Catalysed by 3-hydroxyacyl-[acyl-carrier-protein] dehydratase: fabZ.
(8) trans-Hex-2-enoyl-[acp] <=> Hexanoyl-[acp]. Hexanoyl-[acp] + NAD+ <=> trans-Hex-2-enoyl-[acp] + NADH + H+ (R04955, EC 1.3.1.9). Catalysed by enoyl-[acyl-carrier protein] reductase I: fabI. Alternatively: Hexanoyl-[acp] + NADP+ <=> trans-Hex-2-enoyl-[acp] + NADPH + H+ (R04956, EC 1.3.1.10). Catalysed by enoyl-[acyl-carrier protein] reductase I: fabI.
(9) Hexanoyl-[acp] + Malonyl-[acyl-carrier protein] => 3-Oxooctanoyl-[acp]. Hexanoyl-[acp] + Malonyl-[acyl-carrier protein] <=> 3-Oxooctanoyl-[acp] + CO2 + Acyl-carrier protein (R04957, EC 2.3.1.179). Catalysed by 3-oxoacyl-[acyl-carrier-protein] synthase II: fabF.
(10) 3-Oxooctanoyl-[acp] <=> (3R)-3-Hydroxyoctanoyl-[acyl-carrier protein]. (3R)-3-Hydroxyoctanoyl-[acyl-carrier protein] + NADP+ <=> 3-Oxooctanoyl-[acp] + NADPH + H+ (R04536, EC 1.1.1.100). Catalysed by 3-oxoacyl-[acyl-carrier protein] reductase: fabG, AMOL_0688.
(11) (3R)-3-Hydroxyoctanoyl-[acyl-carrier protein] <=> trans-Oct-2-enoyl-[acp]. (3R)-3-Hydroxyoctanoyl-[acyl-carrier protein] <=> trans-Oct-2-enoyl-[acp] + H2O (R04537, EC 4.2.1.59). Catalysed by 3-hydroxyacyl-[acyl-carrier-protein] dehydratase: fabZ.
(12) trans-Oct-2-enoyl-[acp] <=> Octanoyl-[acp]. Octanoyl-[acp] + NAD+ <=> trans-Oct-2-enoyl-[acp] + NADH + H+ (R04958, EC 1.3.1.9). Catalysed by enoyl-[acyl-carrier protein] reductase I: fabI. Alternatively: Octanoyl-[acp] + NADP+ <=> trans-Oct-2-enoyl-[acp] + NADPH + H+ (R04959, EC 1.3.1.10). Catalysed by enoyl-[acyl-carrier protein] reductase I: fabI.
(13) Octanoyl-[acp] + Malonyl-[acyl-carrier protein] => 3-Oxodecanoyl-[acp]. Octanoyl-[acp] + Malonyl-[acyl-carrier protein] <=> 3-Oxodecanoyl-[acp] + CO2 + Acyl-carrier protein (R04960, EC 2.3.1.179). Catalysed by 3-oxoacyl-[acyl-carrier-protein] synthase II: fabF.
(14) 3-Oxodecanoyl-[acp] <=> (3R)-3-Hydroxydecanoyl-[acyl-carrier protein]. (3R)-3-Hydroxydecanoyl-[acyl-carrier protein] + NADP+ <=> 3-Oxodecanoyl-[acp] + NADPH (R04534, EC 1.1.1.100). Catalysed by 3-oxoacyl-[acyl-carrier protein] reductase: fabG, AMOL_0688.
(15) (3R)-3-Hydroxydecanoyl-[acyl-carrier protein] <=> trans-Dec-2-enoyl-[acp]. (3R)-3-Hydroxydecanoyl-[acyl-carrier protein] <=> trans-Dec-2-enoyl-[acp] + H2O (R04535, EC 4.2.1.59). Catalysed by 3-hydroxyacyl-[acyl-carrier-protein] dehydratase: fabZ.
(16) trans-Dec-2-enoyl-[acp] <=> Decanoyl-[acp]. Decanoyl-[acp] + NAD+ <=> trans-Dec-2-enoyl-[acp] + NADH + H+ (R04961, EC 1.3.1.9). Catalysed by enoyl-[acyl-carrier protein] reductase I: fabI. Alternatively: Decanoyl-[acp] + NADP+ <=> trans-Dec-2-enoyl-[acp] + NADPH + H+ (R04962, EC 1.3.1.10). Catalysed by enoyl-[acyl-carrier protein] reductase I: fabI.
(17) Decanoyl-[acp] + Malonyl-[acyl-carrier protein] => 3-Oxododecanoyl-[acp]. Decanoyl-[acp] + Malonyl-[acyl-carrier protein] <=> 3-Oxododecanoyl-[acp] + CO2 + Acyl-carrier protein (R04963, EC 2.3.1.179). Catalysed by 3-oxoacyl-[acyl-carrier-protein] synthase II: fabF.
(18) 3-Oxododecanoyl-[acp] <=> (3R)-3-Hydroxydodecanoyl-[acyl-carrier protein]. (3R)-3-Hydroxydodecanoyl-[acyl-carrier protein] + NADP+ <=> 3-Oxododecanoyl-[acp] + NADPH + H+ (R04964, EC 1.1.1.100). Catalysed by 3-oxoacyl-[acyl-carrier protein] reductase: fabG, AMOL_0688.
(19) (3R)-3-Hydroxydodecanoyl-[acyl-carrier protein] <=> trans-Dodec-2-enoyl-[acp]. (3R)-3-Hydroxydodecanoyl-[acyl-carrier protein] <=> trans-Dodec-2-enoyl-[acp] + H2O (R04965, EC 4.2.1.59). Catalysed by 3-hydroxyacyl-[acyl-carrier-protein] dehydratase: fabZ.
(20) trans-Dodec-2-enoyl-[acp] <=> Dodecanoyl-[acyl-carrier protein]. Dodecanoyl-[acyl-carrier protein] + NAD+ <=> trans-Dodec-2-enoyl-[acp] + NADH + H+ (R04724, EC 1.3.1.9). Catalysed by enoyl-[acyl-carrier protein] reductase I: fabI. Alternatively: Dodecanoyl-[acyl-carrier protein] + NADP+ <=> trans-Dodec-2-enoyl-[acp] + NADPH + H+ (R04725, EC 1.3.1.10). Catalysed by enoyl-[acyl-carrier protein] reductase I: fabI.
(21) Dodecanoyl-[acyl-carrier protein] + Malonyl-[acyl-carrier protein] => 3-Oxotetradecanoyl-[acp]. Dodecanoyl-[acyl-carrier protein] + Malonyl-[acyl-carrier protein] <=> 3-Oxotetradecanoyl-[acp] + CO2 + Acyl-carrier protein (R04726, EC 2.3.1.179). Catalysed by 3-oxoacyl-[acyl-carrier-protein] synthase II: fabF.
(22) 3-Oxotetradecanoyl-[acp] <=> (3R)-3-Hydroxytetradecanoyl-[acyl-carrier protein]. (3R)-3-Hydroxytetradecanoyl-[acyl-carrier protein] + NADP+ <=> 3-Oxotetradecanoyl-[acp] + NADPH + H+ (R04566, EC 1.1.1.100). Catalysed by 3-oxoacyl-[acyl-carrier protein] reductase: fabG, AMOL_0688.
(23) (3R)-3-Hydroxytetradecanoyl-[acyl-carrier protein] <=> trans-Tetradec-2-enoyl-[acp]. (3R)-3-Hydroxytetradecanoyl-[acyl-carrier protein] <=> trans-Tetradec-2-enoyl-[acp] + H2O (R04568, EC 4.2.1.59). Catalysed by 3-hydroxyacyl-[acyl-carrier-protein] dehydratase: fabZ.
(24) trans-Tetradec-2-enoyl-[acp] <=> Tetradecanoyl-[acp]. Tetradecanoyl-[acp] + NAD+ <=> trans-Tetradec-2-enoyl-[acp] + NADH + H+ (R04966, EC 1.3.1.9). Catalysed by enoyl-[acyl-carrier protein] reductase I: fabI. Alternatively: Tetradecanoyl-[acp] + NADP+ <=> trans-Tetradec-2-enoyl-[acp] + NADPH + H+ (R04967, EC 1.3.1.10). Catalysed by enoyl-[acyl-carrier protein] reductase I: fabI.
(25) Tetradecanoyl-[acp] + Malonyl-[acyl-carrier protein] => 3-Oxohexadecanoyl-[acp]. Tetradecanoyl-[acp] + Malonyl-[acyl-carrier protein] <=> 3-Oxohexadecanoyl-[acp] + CO2 + Acyl-carrier protein (R04968, EC 2.3.1.179). Catalysed by 3-oxoacyl-[acyl-carrier-protein] synthase II: fabF.
(26) 3-Oxohexadecanoyl-[acp] <=> (3R)-3-Hydroxypalmitoyl-[acyl-carrier protein]. (3R)-3-Hydroxypalmitoyl-[acyl-carrier protein] + NADP+ <=> 3-Oxohexadecanoyl-[acp] + NADPH + H+ (R04543, EC 1.1.1.100). Catalysed by 3-oxoacyl-[acyl-carrier protein] reductase: fabG, AMOL_0688.
(27) (3R)-3-Hydroxypalmitoyl-[acyl-carrier protein] <=> trans-Hexadec-2-enoyl-[acp]. (3R)-3-Hydroxypalmitoyl-[acyl-carrier protein] <=> trans-Hexadec-2-enoyl-[acp] + H2O (R04544, EC 4.2.1.59). Catalysed by 3-hydroxyacyl-[acyl-carrier-protein] dehydratase: fabZ.
(28) trans-Hexadec-2-enoyl-[acp] <=> Hexadecanoyl-[acp]. Hexadecanoyl-[acp] + NAD+ <=> trans-Hexadec-2-enoyl-[acp] + NADH + H+ (R04969, EC 1.3.1.9). Catalysed by enoyl-[acyl-carrier protein] reductase I: fabI. Alternatively: Hexadecanoyl-[acp] + NADP+ <=> trans-Hexadec-2-enoyl-[acp] + NADPH + H+ (R04970, EC 1.3.1.10). Catalysed by enoyl-[acyl-carrier protein] reductase I: fabI.

[Reaction sequence 2 (genes listed for only part of it)]
(1) Acetyl-CoA <=> Malonyl-CoA. ATP + Acetyl-CoA + HCO3- <=> ADP + Orthophosphate + Malonyl-CoA (R00742, EC 6.4.1.2). Catalysed by acetyl-CoA carboxylase, biotin carboxylase subunit: accC (AMOL_0063); acetyl-CoA carboxylase carboxyl transferase subunit alpha: accA (AMOL_0331); acetyl-CoA carboxylase carboxyl transferase subunit beta: accD (AMOL_0492); acetyl-CoA carboxylase biotin carboxyl carrier protein: accB (AMOL_0064).
(2) Malonyl-CoA => Malonyl-[acyl-carrier protein]. Malonyl-CoA + Acyl-carrier protein <=> CoA + Malonyl-[acyl-carrier protein] (R01626, EC 2.3.1.39). Catalysed by [acyl-carrier-protein] S-malonyltransferase: fabD (AMOL_2007).
(3) From the substrate of step 1: Acetyl-CoA => Acetyl-[acyl-carrier protein]. Reaction R01624. No gene is listed for this step.
(4) Acetyl-[acyl-carrier protein] + Malonyl-[acyl-carrier protein] => Acetoacetyl-[acp]. Reaction R04355 (fabF), as in step 1 of reaction sequence 1.
- Alternative to steps 3-4: Acetyl-CoA + Malonyl-[acyl-carrier protein] => Acetoacetyl-[acp]. Acetyl-CoA + Malonyl-[acyl-carrier protein] <=> Acetoacetyl-[acp] + CoA + CO2 (R10707, EC 2.3.1.180). Catalysed by 3-oxoacyl-[acyl-carrier-protein] synthase III: fabH (AMOL_2422).

[Further reactions]
- Hexadecanoic acid => Palmitoyl-CoA. ATP + Hexadecanoic acid + CoA <=> AMP + Palmitoyl-CoA + Diphosphate (R01280, EC 6.2.1.3). Catalysed by long-chain-fatty-acid---CoA ligase: fadD (AMOL_1072).
- Acyl-[acyl-carrier protein] + Malonyl-[acyl-carrier protein] => 3-Oxoacyl-[acyl-carrier protein]. Acyl-[acyl-carrier protein] + Malonyl-[acyl-carrier protein] <=> 3-Oxoacyl-[acyl-carrier protein] + CO2 + Acyl-carrier protein (R02768, EC 2.3.1.179). Catalysed by 3-oxoacyl-[acyl-carrier-protein] synthase II: fabF.
- 3-Oxoacyl-[acyl-carrier protein] <=> (3R)-3-Hydroxyacyl-[acyl-carrier protein]. (3R)-3-Hydroxyacyl-[acyl-carrier protein] + NADP+ <=> 3-Oxoacyl-[acyl-carrier protein] + NADPH + H+ (R02767, EC 1.1.1.100). Catalysed by 3-oxoacyl-[acyl-carrier protein] reductase: fabG, AMOL_0688.
- (3R)-3-Hydroxyacyl-[acyl-carrier protein] <=> trans-2,3-Dehydroacyl-[acyl-carrier protein]. (3R)-3-Hydroxyacyl-[acyl-carrier protein] <=> trans-2,3-Dehydroacyl-[acyl-carrier protein] + H2O (R10208, EC 4.2.1.59). Catalysed by 3-hydroxyacyl-[acyl-carrier-protein] dehydratase: fabZ.
- trans-2,3-Dehydroacyl-[acyl-carrier protein] <=> Acyl-[acyl-carrier protein]. Acyl-[acyl-carrier protein] + NAD+ <=> trans-2,3-Dehydroacyl-[acyl-carrier protein] + NADH + H+ (R01403, EC 1.3.1.9). Catalysed by enoyl-[acyl-carrier protein] reductase I: fabI.
- trans-2,3-Dehydroacyl-[acyl-carrier protein] <=> Acyl-[acyl-carrier protein]. Acyl-[acyl-carrier protein] + NADP+ <=> trans-2,3-Dehydroacyl-[acyl-carrier protein] + NADPH + H+ (R01404, EC 1.3.1.10). Catalysed by enoyl-[acyl-carrier protein] reductase I: fabI.
- Hexadecanoyl-[acp] + Malonyl-[acyl-carrier protein] => 3-Oxostearoyl-[acp]. Hexadecanoyl-[acp] + Malonyl-[acyl-carrier protein] <=> 3-Oxostearoyl-[acp] + Acyl-carrier protein + CO2 (R07762, EC 2.3.1.179). Catalysed by 3-oxoacyl-[acyl-carrier-protein] synthase II: fabF.
- 3-Oxostearoyl-[acp] <=> (3R)-3-Hydroxyoctadecanoyl-[acyl-carrier protein]. 3-Oxostearoyl-[acp] + NADPH + H+ <=> (3R)-3-Hydroxyoctadecanoyl-[acyl-carrier protein] + NADP+ (R07763, EC 1.1.1.100). Catalysed by 3-oxoacyl-[acyl-carrier protein] reductase: fabG, AMOL_0688.
- (3R)-3-Hydroxyoctadecanoyl-[acyl-carrier protein] <=> (2E)-Octadecenoyl-[acp]. (3R)-3-Hydroxyoctadecanoyl-[acyl-carrier protein] <=> (2E)-Octadecenoyl-[acp] + H2O (R07764, EC 2.3.1.-, 4.2.1.-). Catalysed by 3-hydroxyacyl-[acyl-carrier-protein] dehydratase: fabZ.
- (2E)-Octadecenoyl-[acp] <=> Octadecanoyl-[acyl-carrier protein]. (2E)-Octadecenoyl-[acp] + NADH + H+ <=> Octadecanoyl-[acyl-carrier protein] + NAD+ (R07765, EC 1.3.1.9). Catalysed by enoyl-[acyl-carrier protein] reductase I: fabI.
- Long-chain fatty acid => Long-chain acyl-CoA. ATP + Long-chain fatty acid + CoA <=> AMP + Diphosphate + Long-chain acyl-CoA (R00390, EC 6.2.1.3). Catalysed by long-chain-fatty-acid---CoA ligase: fadD.

[Other genes on the map]
- acpP (AMOL_0333): acyl carrier protein [K02078]

This pathway is Fatty acid biosynthesis - Malaciobacter molluscorum.
KEGG pathway amol00061
Class: Metabolism > Lipid metabolism

[Modules complete in this genome]
- beta-Oxidation, acyl-CoA synthesis (M00086)
- Fatty acid biosynthesis, initiation (M00082)
- Fatty acid biosynthesis, elongation (M00083)
